Pathway: Thiamine metabolism - Alicyclobacillus cycloheptanicus
KEGG pathway acyc00730
Organism: Alicyclobacillus cycloheptanicus (Prokaryotes > Bacteria > Bacilli > Alicyclobacillus)
The steps and any description are KEGG's general ones. This genome's genes are matched to them by orthology.
Class: Metabolism > Metabolism of cofactors and vitamins

[Thiamine salvage pathway, HMP/HET => TMP (module M00899, complete in this genome)]
1. 5-(2-Hydroxyethyl)-4-methylthiazole => 4-Methyl-5-(2-phosphooxyethyl)thiazole. ATP + 5-(2-Hydroxyethyl)-4-methylthiazole <=> ADP + 4-Methyl-5-(2-phosphooxyethyl)thiazole (R04448, EC 2.7.1.50). Catalysed by hydroxyethylthiazole kinase: thiM (JI721_11185).
2. New starting compound: 4-Amino-5-hydroxymethyl-2-methylpyrimidine => 4-Amino-2-methyl-5-(phosphooxymethyl)pyrimidine. ATP + 4-Amino-5-hydroxymethyl-2-methylpyrimidine <=> ADP + 4-Amino-2-methyl-5-(phosphooxymethyl)pyrimidine (R03471, EC 2.7.1.49). Catalysed by hydroxymethylpyrimidine/phosphomethylpyrimidine kinase: thiD (JI721_11190).
3. 4-Amino-2-methyl-5-(phosphooxymethyl)pyrimidine => 4-Amino-5-hydroxymethyl-2-methylpyrimidine diphosphate. ATP + 4-Amino-2-methyl-5-(phosphooxymethyl)pyrimidine <=> ADP + 4-Amino-5-hydroxymethyl-2-methylpyrimidine diphosphate (R04509, EC 2.7.4.7). Catalysed by hydroxymethylpyrimidine/phosphomethylpyrimidine kinase: thiD.
4. 4-Amino-5-hydroxymethyl-2-methylpyrimidine diphosphate + 4-Methyl-5-(2-phosphooxyethyl)thiazole => Thiamin monophosphate. 4-Amino-5-hydroxymethyl-2-methylpyrimidine diphosphate + 4-Methyl-5-(2-phosphooxyethyl)thiazole <=> Diphosphate + Thiamin monophosphate (R03223, EC 2.5.1.3). Catalysed by thiamine-phosphate pyrophosphorylase: JI721_09690, thiE (JI721_11180).

[Thiamine biosynthesis, prokaryotes, AIR (+ DXP/glycine) => TMP/TPP (module M00895, partly present)]
1. Sulfur-carrier protein => Adenylyl-[sulfur-carrier protein]. Reaction R07459. No gene is listed for this step.
2. Adenylyl-[sulfur-carrier protein] => Thiocarboxy-[sulfur-carrier protein]. [Enzyme]-S-sulfanylcysteine + Adenylyl-[sulfur-carrier protein] + Reduced acceptor <=> AMP + Thiocarboxy-[sulfur-carrier protein] + [Enzyme]-cysteine + Acceptor (R07461, EC 2.8.1.4). Catalysed by tRNA uracil 4-sulfurtransferase: thiI (JI721_01180).
3. New starting compound: Glycine => Iminoglycine. Glycine + Oxygen <=> Iminoglycine + Hydrogen peroxide (R07463, EC 1.4.3.19). Catalysed by glycine oxidase: thiO (JI721_09695).
4. 1-Deoxy-D-xylulose 5-phosphate + Iminoglycine + Thiocarboxy-[sulfur-carrier protein] => 2-[(2R,5Z)-2-Carboxy-4-methylthiazol-5(2H)-ylidene]ethyl phosphate. 1-Deoxy-D-xylulose 5-phosphate + Iminoglycine + Thiocarboxy-[sulfur-carrier protein] <=> 2-[(2R,5Z)-2-Carboxy-4-methylthiazol-5(2H)-ylidene]ethyl phosphate + Sulfur-carrier protein + 2 H2O (R10247, EC 2.8.1.10). Catalysed by thiazole synthase: JI721_09705.
5. 2-[(2R,5Z)-2-Carboxy-4-methylthiazol-5(2H)-ylidene]ethyl phosphate => 2-(2-Carboxy-4-methylthiazol-5-yl)ethyl phosphate. Reaction R09977. No gene is listed for this step.
6. New starting compound: Aminoimidazole ribotide => 4-Amino-2-methyl-5-(phosphooxymethyl)pyrimidine. Reaction R03472. No gene is listed for this step.
7. 4-Amino-2-methyl-5-(phosphooxymethyl)pyrimidine => 4-Amino-5-hydroxymethyl-2-methylpyrimidine diphosphate. Reaction R04509 (thiD), as in step 3 of module M00899.
8. 4-Amino-5-hydroxymethyl-2-methylpyrimidine diphosphate + 2-(2-Carboxy-4-methylthiazol-5-yl)ethyl phosphate => Thiamin monophosphate. 4-Amino-5-hydroxymethyl-2-methylpyrimidine diphosphate + 2-(2-Carboxy-4-methylthiazol-5-yl)ethyl phosphate <=> Thiamin monophosphate + Diphosphate + CO2 (R10712, EC 2.5.1.3). Catalysed by thiamine-phosphate pyrophosphorylase: JI721_09690, thiE.
9. Thiamin monophosphate => Thiamin diphosphate. ATP + Thiamin monophosphate <=> ADP + Thiamin diphosphate (R00617, EC 2.7.4.16). Catalysed by thiamine-monophosphate kinase: thiL (JI721_04230).

[Further reactions]
* Thiamin monophosphate => Thiamine. Thiamin monophosphate + H2O <=> Thiamine + Orthophosphate (R02135, EC 3.1.3.100). Catalysed by ribosome biogenesis GTPase / thiamine phosphate phosphatase: rsgA (JI721_00770).
* Thiamin diphosphate => Thiamin monophosphate. Thiamin diphosphate + H2O <=> Thiamin monophosphate + Orthophosphate (R00615, EC 3.6.1.-). Catalysed by ribosome biogenesis GTPase / thiamine phosphate phosphatase: rsgA.
* Thiamin diphosphate => Thiamin triphosphate. Thiamin diphosphate + ADP <=> Thiamin triphosphate + AMP (R11319, EC 2.7.4.3). Catalysed by adenylate kinase: JI721_07855.
* Thiamine => 4-Amino-5-hydroxymethyl-2-methylpyrimidine + 5-(2-Hydroxyethyl)-4-methylthiazole. Thiamine + H2O <=> 4-Amino-5-hydroxymethyl-2-methylpyrimidine + 5-(2-Hydroxyethyl)-4-methylthiazole + H+ (R02133, EC 3.5.99.2). Catalysed by thiaminase (transcriptional activator TenA): tenA (JI721_11195).
* 4-Amino-5-aminomethyl-2-methylpyrimidine => 4-Amino-5-hydroxymethyl-2-methylpyrimidine. 4-Amino-5-aminomethyl-2-methylpyrimidine + H2O <=> 4-Amino-5-hydroxymethyl-2-methylpyrimidine + Ammonia (R09993, EC 3.5.99.2). Catalysed by thiaminase (transcriptional activator TenA): tenA.
* D-Glyceraldehyde 3-phosphate + Pyruvate => 1-Deoxy-D-xylulose 5-phosphate. Pyruvate + D-Glyceraldehyde 3-phosphate <=> 1-Deoxy-D-xylulose 5-phosphate + CO2 (R05636, EC 2.2.1.7). Catalysed by 1-deoxy-D-xylulose-5-phosphate synthase: JI721_15625.
* [Enzyme]-cysteine + L-Cysteine => [Enzyme]-S-sulfanylcysteine. [Enzyme]-cysteine + L-Cysteine <=> [Enzyme]-S-sulfanylcysteine + L-Alanine (R07460, EC 2.8.1.7). Catalysed by cysteine desulfurase: JI721_01185, JI721_13620.

[Modules complete in this genome]
* Thiamine salvage pathway, HMP/HET => TMP (M00899)
